chlorophyll cycle

Organism: Cucumis sativus
Source: CucumberCyc enzyme list, placed on PMN pathways by enzyme name (computationally predicted pathway/genome database)

Identifier: PWY-5068
Synonyms: chlorophyll b biosynthesis
Pathway class: Chlorophyll a Biosynthesis
Linked pathways: chlorophyll a -> chlorophyll a degradation I; phytyl diphosphate -> phytyl diphosphate biosynthesis; chlorophyllide a -> 3,8-divinyl-chlorophyllide a biosynthesis I (aerobic, light-dependent)
Evidence in the reference record: computational
References: PMID 9770552

Summary (from the reference record of this pathway):
General Information: Chlorophyll a (Chla) and chlorophyll b (Chlb) are the light harvesting pigments that function to capture photons and transfer them to the reaction centers. Chla and Chlb share the same structure except for the side chain at C-7 which is a methyl group in Chla and a formyl group in Chlb. Whereas the biosynthesis of Chla has been widely reported (see chlorophyll a biosynthesis I and chlorophyll a biosynthesis II), that of Chlb has been more elusive. Although it has long been known that Chla appears before Chlb when chlorophyll synthesis begins, little was known of the formation of the formyl group of Chlb. The discovery of the chlorophyllide a oxidase (CAO) showed that this enzyme was sufficient for the transition of a- to b-type chlorophyll pigments [PMID 10758481, 10468639]. The subsequent reduction of Chlb, back to Chla (and its hydrolysis to chlorophyllide a) suggested the existence of a cyclic pathway for chlorophylls interconversion [PMID 8576141, 16228557].

Steps:
1. chlorophyllide b + phytyl diphosphate + 2 H+ => chlorophyll b + diphosphate (EC 2.5.1.62; RXN-7674)
   no enzyme is linked to this step in the database
   follows step 7
2. chlorophyll b + NAD(P)H => 71-hydroxychlorophyll a + NAD(P)+ (EC 1.1.1.294; RXN-7678)
   enzyme: chlorophyll b reductase, encoded by Cucsa.264770, Cucsa.364450
3. 71-hydroxychlorophyll a + 2 reduced ferredoxin [iron-sulfur] cluster + 2 H+ => chlorophyll a + 2 oxidized ferredoxin [iron-sulfur] cluster + H2O (EC 1.17.7.2; RXN-7679)
   enzyme: 71-hydroxychlorophyll a reductase, encoded by Cucsa.255990
4. chlorophyll a + diphosphate => chlorophyllide a + phytyl diphosphate + H+ (EC 2.5.1.62; RXN1F-66)
   enzyme: chlorophyll synthetase, encoded by Cucsa.067310
5. chlorophyllide a + dioxygen + NADPH + H+ => 71-hydroxychlorophyllide a + H2O + NADP+ (EC 1.13.12.14; RXN-7676)
   enzyme: Chlorophyllide a oxygenase, encoded by Cucsa.188130
6. 71-hydroxychlorophyllide a + dioxygen + NADPH + H+ => 71-dihydroxychlorophyllide a + H2O + NADP+ (EC 1.13.12.14; RXN-7677)
   enzyme: 71-hydroxychlorophyllide a monooxygenase, encoded by Cucsa.188130
7. 71-dihydroxychlorophyllide a => chlorophyllide b + H2O (RXN-18400; spontaneous)

Genes (5): Cucsa.264770, Cucsa.364450, Cucsa.255990, Cucsa.067310, Cucsa.188130
